Inositol phosphate metabolism in Thermococcus nautili
Subsystem of KBase model GCF_000585495.1, a genome-scale metabolic model of Thermococcus nautili. It holds 3 reactions and 2 genes.
The model file names no subsystems; reactions are grouped by the subsystem or pathway that their identifiers have in BiGG, VMH, KEGG or MetaCyc, so a group may be only a fragment of its pathway.

1. 1D-myo-Inositol 1-phosphate phosphohydrolase (rxn00881_c0), EC 3.1.3.25
   H2O + Inositol 1-phosphate => Phosphate + L-Inositol  (cytosol)
   Genes: BD01_RS04940

2. myo-Inositol-1-phosphate synthase (rxn00609_c0)
   Inositol 1-phosphate <=> D-glucose-6-phosphate  (cytosol)
   Genes: BD01_RS07825

3. 1D-myo-Inositol 4-phosphate phosphohydrolase (rxn00882_c0), EC 3.1.3.25
   H2O + Inositol 4-phosphate => Phosphate + L-Inositol  (cytosol)
   Genes: BD01_RS04940

Genes: BD01_RS04940, BD01_RS07825